One subsystem of EMBL GEMs Pseudoxanthomonas spadix BD a59, a genome-scale metabolic model of Pseudoxanthomonas spadix BD a59: 18 reactions and 14 genes.
The model file names no subsystems; reactions are grouped by the subsystem or pathway that their identifiers have in BiGG, VMH, KEGG or MetaCyc, so a group may be only a fragment of its pathway.

1. Homoserine O trans acetylase, EC 2.3.1.31
   Acetyl-CoA + L-Homoserine <-> CoA + O Acetyl L homoserine  (cytosol)
   Genes: WP_014160688.1 or (WP_014160688.1 and WP_052299772.1)

2. O acetylhomoserine  thiol  lyase, EC 2.5.1.49
   Hydrogen sulfide + O Acetyl L homoserine -> Acetate + H+ + L-Homocysteine  (cytosol)
   Genes: WP_014159315.1 or WP_014159849.1

3. Adenosylhomocysteinase, EC 3.3.1.1
   S-Adenosyl-L-homocysteine + H2O <-> Adenosine + L-Homocysteine  (cytosol)
   Genes: WP_014159783.1

4. Cystathionine beta synthase, EC 4.2.1.22
   L-Homocysteine + L-Serine -> L-Cystathionine + H2O  (cytosol)
   Genes: WP_014159312.1

5. Cystathionine g lyase, EC 4.4.1.1
   L-Cystathionine + H2O -> 2-Oxobutanoate + L-Cysteine + Ammonium  (cytosol)
   Genes: WP_014159315.1

6. Metb1, EC 2.5.1.48
   L-Cysteine + O Acetyl L homoserine -> Acetate + L-Cystathionine + H+  (cytosol)
   Genes: WP_014159315.1

7. O-succinylhomoserine lyase (L-cysteine), EC 2.5.1.48
   L-Cysteine + O-Succinyl-L-homoserine -> L-Cystathionine + H+ + Succinate  (cytosol)
   Genes: WP_014159315.1 or WP_014161493.1

8. Methionine synthase, EC 2.1.1.13
   5-Methyltetrahydrofolate + L-Homocysteine -> H+ + L-Methionine + 5,6,7,8-Tetrahydrofolate  (cytosol)
   Genes: WP_014160505.1 or WP_043290462.1

9. Methionine adenosyltransferase, EC 2.5.1.6
   ATP + H2O + L-Methionine -> S-Adenosyl-L-methionine + Phosphate + Diphosphate  (cytosol)
   Genes: WP_014159854.1

10. Cytosine 5 methyltransferase, EC 2.1.1.37
   S-Adenosyl-L-methionine + Cytosine <-> S-Adenosyl-L-homocysteine + H+ + 5-Methylcytosine  (cytosol)

11. Methionine oxidation (spontaneous)
   Hydrogen peroxide + L-Methionine -> H2O + L-Methionine Sulfoxide  (cytosol)
   Genes: none (spontaneous)

12. L-methionine-S-oxide reductase, EC 1.8.4.14
   L-Methionine Sulfoxide + Reduced thioredoxin -> H2O + L-Methionine + Oxidized thioredoxin  (cytosol)
   Genes: (WP_014159932.1 and WP_014161081.1) or (WP_014159932.1 and WP_014162044.1)

13. Methionine oxidation 2 (spontaneous)
   Hydrogen peroxide + L-Methionine -> H2O + L-methionine-R-sulfoxide  (cytosol)
   Genes: none (spontaneous)

14. L-methionine-R-sulfoxide reductase, EC 1.8.4.14
   L-methionine-R-sulfoxide + Reduced thioredoxin -> H2O + L-Methionine + Oxidized thioredoxin  (cytosol)
   Genes: (WP_014161081.1 and WP_014161827.1) or (WP_014161827.1 and WP_014162044.1)

15. METS, EC 2.1.1.13
   5-Methyltetrahydrofolate + L-Homocysteine -> L-Methionine + 5,6,7,8-Tetrahydrofolate  (cytosol)
   Genes: WP_043290462.1

16. Homoserine O-succinyltransferase, EC 2.3.1.46
   L-Homoserine + Succinyl-CoA -> CoA + O-Succinyl-L-homoserine  (cytosol)

17. O-succinylhomoserine lyase (H2S), EC 2.5.1.48
   Hydrogen sulfide + O-Succinyl-L-homoserine -> H+ + L-Homocysteine + Succinate  (cytosol)
   Genes: WP_014159315.1

18. O succinylhomoserine lyase  elimination   reversible, EC 4.2.99.9
   H2O + O-Succinyl-L-homoserine -> 2-Oxobutanoate + H+ + Ammonium + Succinate  (cytosol)
   Genes: WP_014159315.1

Genes: WP_014159783.1, WP_014159315.1, WP_014159849.1, WP_014159312.1, WP_014160688.1, WP_052299772.1, WP_014159854.1, WP_014160505.1, WP_043290462.1, WP_014159932.1, WP_014161081.1, WP_014162044.1, WP_014161827.1, WP_014161493.1

Subsystem: Methionine Metabolism